Protoheme biosynthesis in Marinomonas balearica

Class: Porphyrin-containing compound metabolism. Proteins placed by automatic annotation (unreviewed entries).

Sub-pathway: protoheme from protoporphyrin-IX
Step 1 of 1: protoporphyrin ferrochelatase (EC 4.98.1.1); coproporphyrin ferrochelatase (EC 4.99.1.9). Genes: hemH (DFP79_2543, A0A4R6M7C6)
  heme b + 2 H(+) = protoporphyrin IX + Fe(2+) [RHEA:22584]
  Fe-coproporphyrin III + 2 H(+) = coproporphyrin III + Fe(2+) [RHEA:49572]

Not placed at a step:
Other members. Genes: DFP79_3063 (A0A4R6M595)
